A KEGG organism pathway
Organism: Pseudarthrobacter phenanthrenivorans (Prokaryotes > Bacteria > Actinomycetota > Pseudarthrobacter)
The steps and any description are KEGG's general ones. This genome's genes are matched to them by orthology.

[Genes]
  Asphe3_00150: peptidyl-prolyl cis-trans isomerase (rotamase) - cyclophilin family [K03767; EC 5.2.1.8]

This pathway is Viral life cycle - HIV-1 - Pseudarthrobacter phenanthrenivorans.
KEGG pathway apn03250
Class: Genetic Information Processing > Information processing in viruses
